A KEGG organism pathway
Organism: Flavobacterium commune (Prokaryotes > Bacteria > Bacteroidota > Flavobacterium)
Derived from the reference map by orthology, which does not show that the pathway is active here.

[Reaction sequence 1]
(1) Pyruvate + Thiamin diphosphate => 2-(alpha-Hydroxyethyl)thiamine diphosphate. Pyruvate + Thiamin diphosphate <=> 2-(alpha-Hydroxyethyl)thiamine diphosphate + CO2 (R00014, EC 1.2.4.1). Catalysed by pyruvate dehydrogenase E1 component subunit alpha: BIW12_03870; pyruvate dehydrogenase E1 component subunit beta: BIW12_10580.
(2) 2-(alpha-Hydroxyethyl)thiamine diphosphate + Enzyme N6-(lipoyl)lysine <=> [Dihydrolipoyllysine-residue acetyltransferase] S-acetyldihydrolipoyllysine + Thiamin diphosphate (R03270, EC 1.2.4.1). Catalysed by pyruvate dehydrogenase E1 component subunit alpha: BIW12_03870; pyruvate dehydrogenase E1 component subunit beta: BIW12_10580.
(3) [Dihydrolipoyllysine-residue acetyltransferase] S-acetyldihydrolipoyllysine <=> Acetyl-CoA + Enzyme N6-(dihydrolipoyl)lysine. Acetyl-CoA + Enzyme N6-(dihydrolipoyl)lysine <=> CoA + [Dihydrolipoyllysine-residue acetyltransferase] S-acetyldihydrolipoyllysine (R02569, EC 2.3.1.12). Catalysed by pyruvate dehydrogenase E2 component (dihydrolipoyllysine-residue acetyltransferase): BIW12_03875.
- Alternative to steps 1-3: Pyruvate => Acetyl-CoA. Pyruvate + CoA + NAD+ <=> Acetyl-CoA + CO2 + NADH + H+ (R00209, EC 1.2.1.104). Catalysed by pyruvate dehydrogenase E1 component subunit alpha: BIW12_03870; pyruvate dehydrogenase E1 component subunit beta: BIW12_10580; dihydrolipoyl dehydrogenase: BIW12_12285, BIW12_13185; pyruvate dehydrogenase E2 component (dihydrolipoyllysine-residue acetyltransferase): BIW12_03875.
(4) Enzyme N6-(dihydrolipoyl)lysine <=> Enzyme N6-(lipoyl)lysine. Enzyme N6-(dihydrolipoyl)lysine + NAD+ <=> Enzyme N6-(lipoyl)lysine + NADH + H+ (R07618, EC 1.8.1.4). Catalysed by dihydrolipoyl dehydrogenase: BIW12_12285, BIW12_13185.

[Reaction sequence 2]
(1) Acetyl-CoA <=> Acetyl phosphate. Acetyl-CoA + Orthophosphate <=> CoA + Acetyl phosphate (R00230, EC 2.3.1.8). Catalysed by phosphate acetyltransferase: BIW12_14830.
(2) Acetyl phosphate <=> Acetate. ATP + Acetate <=> ADP + Acetyl phosphate (R00315, EC 2.7.2.1). Catalysed by acetate kinase: BIW12_14825.

[Reaction sequence 3]
(1) Phosphoenolpyruvate + CO2 => Oxaloacetate. Orthophosphate + Oxaloacetate <=> H2O + Phosphoenolpyruvate + CO2 (R00345, EC 4.1.1.31). Catalysed by phosphoenolpyruvate carboxylase: BIW12_14225.
(2) Oxaloacetate <=> (S)-Malate. (S)-Malate + NAD+ <=> Oxaloacetate + NADH + H+ (R00342, EC 1.1.1.37). Catalysed by malate dehydrogenase: BIW12_11435.

[Further reactions]
- (S)-Malate <=> Pyruvate + CO2. (S)-Malate + NADP+ <=> Pyruvate + CO2 + NADPH + H+ (R00216, EC 1.1.1.40). Catalysed by malate dehydrogenase (oxaloacetate-decarboxylating)(NADP+): BIW12_13530.
- Phosphoenolpyruvate => Pyruvate. ATP + Pyruvate <=> ADP + Phosphoenolpyruvate (R00200, EC 2.7.1.40). Catalysed by pyruvate kinase: BIW12_05615.
- Acetate <=> Acetyl adenylate. ATP + Acetate <=> Diphosphate + Acetyl adenylate (R00316, EC 6.2.1.1). Catalysed by acetyl-CoA synthetase: BIW12_04505, BIW12_14365.
- Acetyl adenylate <=> Acetyl-CoA. Acetyl adenylate + CoA <=> AMP + Acetyl-CoA (R00236, EC 6.2.1.1). Catalysed by acetyl-CoA synthetase: BIW12_04505, BIW12_14365.
- Acetyl-CoA => Acetoacetyl-CoA. 2 Acetyl-CoA <=> CoA + Acetoacetyl-CoA (R00238, EC 2.3.1.9). Catalysed by acetyl-CoA C-acetyltransferase: BIW12_15655.
- Acetyl-CoA => Malonyl-CoA. ATP + Acetyl-CoA + HCO3- <=> ADP + Orthophosphate + Malonyl-CoA (R00742, EC 6.4.1.2). Catalysed by acetyl-CoA carboxylase, biotin carboxylase subunit: BIW12_07640; acetyl-CoA carboxylase carboxyl transferase subunit alpha: BIW12_02485; acetyl-CoA carboxylase carboxyl transferase subunit beta: BIW12_04245; acetyl-CoA carboxylase biotin carboxyl carrier protein: BIW12_07635.
- Acetyl-CoA => alpha-Isopropylmalate. alpha-Isopropylmalate + CoA <=> Acetyl-CoA + 3-Methyl-2-oxobutanoic acid + H2O (R01213, EC 2.3.3.13). Catalysed by 2-isopropylmalate synthase: BIW12_14325.
- (R)-Lactate <=> Pyruvate. (R)-Lactate + NAD+ <=> Pyruvate + NADH + H+ (R00704, EC 1.1.1.28). Catalysed by D-lactate dehydrogenase: BIW12_10865.
- Oxaloacetate <=> Phosphoenolpyruvate. ATP + Oxaloacetate <=> ADP + Phosphoenolpyruvate + CO2 (R00341, EC 4.1.1.49). Catalysed by phosphoenolpyruvate carboxykinase (ATP): BIW12_08705.
- Phosphoenolpyruvate => Pyruvate. Nucleoside triphosphate + Pyruvate <=> NDP + Phosphoenolpyruvate (R02320, EC 2.7.1.40). Catalysed by pyruvate kinase: BIW12_05615.
- (S)-Malate <=> Fumarate. (S)-Malate <=> Fumarate + H2O (R01082, EC 4.2.1.2). Catalysed by fumarate hydratase, class I: BIW12_06700; fumarate hydratase, class II: BIW12_13025.
- (S)-Malate <=> Oxaloacetate. (S)-Malate + FAD <=> Oxaloacetate + FADH2 (R01257, EC 1.1.5.4). Catalysed by malate dehydrogenase (quinone): BIW12_00985.

This pathway is Pyruvate metabolism - Flavobacterium commune.
KEGG pathway fcm00620
Class: Metabolism > Carbohydrate metabolism

[Modules complete in this genome]
- Phosphate acetyltransferase-acetate kinase pathway, acetyl-CoA => acetate (M00579)
- CAM (Crassulacean acid metabolism), dark (M00168)
- Pyruvate oxidation, pyruvate => acetyl-CoA (M00307)
